A KEGG organism pathway
Organism: Paramacrobiotus metropolitanus (Eukaryotes > Animals > other Ecdysozoa > Tardigrades)
Projected from a reference pathway through KEGG orthologs, so not all of it need apply to this organism.
Only part of this genome's gene assignments is listed here.

Genes
129584164: DNA-directed RNA polymerase I subunit RPA1 [K02999; EC 2.7.7.6]
129581559: DNA-directed RNA polymerase I subunit RPA12 [K03000]
129587439: DNA-directed RNA polymerase I subunit RPA2 [K03002; EC 2.7.7.6]
129586423: DNA-directed RNA polymerase II subunit RPB1 [K03006; EC 2.7.7.6]
129583338: DNA-directed RNA polymerase II subunit RPB11 [K03008]
129591572: DNA-directed RNA polymerase II subunit RPB2-like [K03010; EC 2.7.7.6]
129586172: DNA-directed RNA polymerase II subunit RPB3 [K03011]
129591651: DNA-directed RNA polymerase II subunit RPB4 [K03012]
129597627: DNA-directed RNA polymerases I, II, and III subunit RPABC1 [K03013]
129602866: DNA-directed RNA polymerases I, II, and III subunit RPABC2 [K03014]
129581520: DNA-directed RNA polymerase II subunit RPB7 [K03015]
129588036: DNA-directed RNA polymerases I, II, and III subunit RPABC3 [K03016]
129586325: DNA-directed RNA polymerase III subunit RPC1 [K03018; EC 2.7.7.6]
129581781: DNA-directed RNA polymerase III subunit RPC11 [K03019]
129595409: DNA-directed RNA polymerases I and III subunit RPAC2 [K03020]
129584577: DNA-directed RNA polymerase III subunit RPC2 [K03021; EC 2.7.7.6]
129599383: DNA-directed RNA polymerase III subunit RPC6 [K03025]
129583628: DNA-directed RNA polymerases I and III subunit RPAC1-like [K03027]

Name of this pathway: RNA polymerase - Paramacrobiotus metropolitanus
KEGG pathway pmeo03020
Class: Genetic Information Processing > Transcription
